MapMan bin: Solute transport > carrier-mediated transport > CDF superfamily > CaCA family > cation exchanger (NCL/EF-CAX)
Species: Capsicum annuum
Database: MapMan bin assignment (PLAZA 5.0)
Identifier: 24.2.9.1.4
Parent bin: Solute transport > carrier-mediated transport > CDF superfamily > CaCA family

Genes assigned to this bin (6):
CAN.G162.25, CAN.G79.62, CAN.G739.3, CAN.G1237.42, CAN.G189.72, CAN.G189.71
